Menaquinone biosynthesis in Xylanimonas ulmi

Class: Quinol/quinone metabolism. Proteins placed by automatic annotation (unreviewed entries).

Sub-pathway: menaquinol from 1,4-dihydroxy-2-naphthoate
Step 1 of 2: 1,4-dihydroxy-2-naphthoate polyprenyltransferase (EC 2.5.1.74). Genes: menA (EV386_3406, A0A4Q7M8L3)
  an all-trans-polyprenyl diphosphate + 1,4-dihydroxy-2-naphthoate + H(+) = a 2-demethylmenaquinol + CO2 + diphosphate [RHEA:26478]
Step 2 of 2: demethylmenaquinone methyltransferase (EC 2.1.1.163). Genes: menG (EV386_3419, A0A4Q7M6D8)
  a 2-demethylmenaquinol + S-adenosyl-L-methionine = a menaquinol + S-adenosyl-L-homocysteine + H(+) [RHEA:42640]

Not placed at a step:
Member: o-succinylbenzoate synthase (EC 4.2.1.113). Genes: menC (EV386_3410, A0A4Q7M8P6)
  (1R,6R)-6-hydroxy-2-succinyl-cyclohexa-2,4-diene-1-carboxylate = 2-succinylbenzoate + H2O [RHEA:10196]
Member: 2-succinyl-5-enolpyruvyl-6-hydroxy-3-cyclohexene-1-carboxylic-acid synthase (EC 2.2.1.9). Genes: menD (EV386_3411, A0A4Q7M7H2)
  isochorismate + 2-oxoglutarate + H(+) = 5-enolpyruvoyl-6-hydroxy-2-succinyl-cyclohex-3-ene-1-carboxylate + CO2 [RHEA:25593]
Member: 1,4-dihydroxy-2-naphthoyl-CoA synthase (EC 4.1.3.36). Genes: menB (EV386_3409, A0A4Q7M6C8)
  2-succinylbenzoyl-CoA + H(+) = 1,4-dihydroxy-2-naphthoyl-CoA + H2O [RHEA:26562]
